Organism: Daucus carota
Source: MapMan bin assignment (PLAZA 5.0)

Genes assigned to this bin (6):
DCAR_002198, DCAR_021962, DCAR_022818, DCAR_026675, DCAR_030825, DCAR_030895

MapMan bin: Solute transport > carrier-mediated transport > APC superfamily > APC family > amino acid transporter (LAT)
Identifier: 24.2.3.5.1
Parent bin: Solute transport > carrier-mediated transport > APC superfamily > APC family
